MapMan bin: Protein modification > phosphorylation > TKL protein kinase superfamily > protein kinase (Extensin)
Species: Gossypium hirsutum
Database: MapMan bin assignment (PLAZA 5.0)
Identifier: 18.4.1.18
Parent bin: Protein modification > phosphorylation > TKL protein kinase superfamily

Genes assigned to this bin (18):
- Gohir.A07G153700
- Gohir.A10G154400
- Gohir.D07G133400
- Gohir.A07G129000
- Gohir.D13G179300
- Gohir.D07G011300
- Gohir.A11G263400
- Gohir.D08G210300
- Gohir.A05G135500
- Gohir.A12G123900
- Gohir.A07G011500
- Gohir.D12G127600
- Gohir.A08G192300
- Gohir.D10G111600
- Gohir.D05G137500
- Gohir.D07G159800
- Gohir.A13G173600
- Gohir.D11G273700
